# Nutrient uptake > sulfur assimilation > sulfate assimilation > adenosine phosphosulfate kinase (APK)

Organism: Zostera marina
Source: MapMan bin assignment (PLAZA 5.0)

Genes assigned to this bin (3):
- Zosma03g29490
- Zosma03g29570
- Zosma03g02390

Identifier: 25.2.1.2
Parent bin: Nutrient uptake > sulfur assimilation > sulfate assimilation
